Organism: Triticum turgidum
Source: MapMan bin assignment (PLAZA 5.0)

Aminotransferase (2):
TRITD3Bv1G050030, TRITD3Av1G041630

Decarboxylase (34):
TRITD1Av1G006450, TRITD1Av1G013690, TRITD1Av1G192940, TRITD1Bv1G017570, TRITD1Bv1G017580, TRITD1Bv1G183110, TRITD2Av1G276640, TRITD2Av1G276650, TRITD2Bv1G240700, TRITD2Bv1G240710, TRITD2Bv1G266450, TRITD3Av1G000020, TRITD3Av1G237000, TRITD3Bv1G004960, TRITD3Bv1G183130, TRITD3Bv1G218260, TRITD3Bv1G270860, TRITD4Bv1G208050, TRITD5Av1G099940, TRITD5Bv1G081950, TRITD6Av1G001790, TRITD6Bv1G003060, TRITD7Av1G014570, TRITD7Av1G014610, TRITD7Av1G014640,
TRITD7Av1G014650, TRITD7Av1G014670, TRITD7Av1G014720, TRITD7Av1G014740, TRITD7Av1G014750, TRITD7Av1G208540, TRITD7Av1G208560, TRITD7Av1G208580, TRITD7Bv1G161840

Tyrosine (28):
TRITD6Av1G069110, TRITD7Av1G000240, TRITD1Bv1G030970, TRITD3Av1G208620, TRITD6Av1G202770, TRITD5Bv1G023800, TRITD1Av1G023810, TRITD4Bv1G052040, TRITD4Av1G087710, TRITD5Bv1G165270, TRITD5Av1G022810, TRITD5Av1G174780, TRITD7Av1G248740, TRITD6Bv1G074800, TRITD1Av1G179020, TRITD1Bv1G165190, TRITD5Av1G174760, TRITD7Bv1G139520, TRITD3Bv1G188820, TRITD6Bv1G073520, TRITD6Bv1G197710, TRITD7Av1G178630, TRITD5Bv1G165280, TRITD4Av1G261980, TRITD7Bv1G197220,
TRITD1Bv1G165150, TRITD5Bv1G023240, TRITD6Av1G062350

MapMan bin: Amino acid metabolism > degradation > aromatic amino acid
Identifier: 4.2.8
Parent bin: Amino acid metabolism > degradation
Child terms with annotated genes: Amino acid metabolism > degradation > aromatic amino acid > aromatic-amino-acid aminotransferase (2); Amino acid metabolism > degradation > aromatic amino acid > aromatic amino acid decarboxylase (34); Amino acid metabolism > degradation > aromatic amino acid > tyrosine (28)
